# Glycerolipid metabolism - Clinocottus analis (woolly sculpin)
KEGG pathway cana00561
Organism: Clinocottus analis (woolly sculpin) (Eukaryotes > Animals > Fishes > other Teleostei)
Derived from the reference map by orthology, which does not show that the pathway is active here.
Class: Metabolism > Lipid metabolism

Triacylglycerol biosynthesis (module M00089, complete in this genome)
(1) sn-Glycerol 3-phosphate => 1-Acyl-sn-glycerol 3-phosphate. sn-Glycerol 3-phosphate + Acyl-CoA <=> 1-Acyl-sn-glycerol 3-phosphate + CoA (R00851, EC 2.3.1.15). Catalysed by glycerol-3-phosphate O-acyltransferase 1/2: gpam (137789455), gpat2 (137805049).
(2) 1-Acyl-sn-glycerol 3-phosphate => Phosphatidate. Phosphatidate + CoA <=> 1-Acyl-sn-glycerol 3-phosphate + Acyl-CoA (R02241, EC 2.3.1.51). Catalysed by lysophosphatidate acyltransferase: agpat2 (137784299); lysocardiolipin and lysophospholipid acyltransferase: lclat1 (137788083); lysophospholipid acyltransferase 1/2: mboat1 (137781702), mboat2a (137787751), mboat2b (137801393); lysophosphatidic acid acyltransferase / lysophosphatidylinositol acyltransferase: agpat4 (137779722), agpat3 (137783015); lysophosphatidiate acyltransferase: agpat5 (137780265).
(3) Phosphatidate => 1,2-Diacyl-sn-glycerol. Phosphatidate + H2O <=> 1,2-Diacyl-sn-glycerol + Orthophosphate (R02239, EC 3.1.3.4). Catalysed by phospholipid phosphatase: ppap2d (137787165), plpp3 (137795378), 137802549, 137805324; phosphatidate phosphatase LPIN: 137788644; diacylglycerol diphosphate phosphatase / phosphatidate phosphatase: plpp4 (137779869), 137780225, 137799406, plpp5 (137799435).
(4) 1,2-Diacyl-sn-glycerol => Triacylglycerol. Triacylglycerol + CoA <=> 1,2-Diacyl-sn-glycerol + Acyl-CoA (R02251, EC 2.3.1.20). Catalysed by diacylglycerol O-acyltransferase 1: dgat1b (137781099), dgat1a (137785123); diacylglycerol O-acyltransferase 2: mogat3b (137802335), dgat2 (137802789).

Acylglycerol degradation (module M00098, complete in this genome)
(1) Triacylglycerol => 1,2-Diacyl-sn-glycerol. Triacylglycerol + H2O <=> 1,2-Diacyl-sn-glycerol + Fatty acid (R02250, EC 3.1.1.3). Catalysed by bile salt-stimulated lipase: 137783651, 137783700, 137783740, 137803314; patatin-like phospholipase domain-containing protein 3: pnpla3 (137791384); pancreatic lipase-related protein 1: 137780042; patatin-like phospholipase domain-containing protein 2: pnpla2 (137804028); hepatic triacylglycerol lipase: lipca (137782919); endothelial lipase: lipg (137805016).
(2) 1,2-Diacyl-sn-glycerol => 1-Acylglycerol. 1,2-Diacyl-sn-glycerol + H2O <=> 1-Acylglycerol + Fatty acid (R02687, EC 3.1.1.3). Catalysed by bile salt-stimulated lipase: 137783651, 137783700, 137783740, 137803314; patatin-like phospholipase domain-containing protein 3: pnpla3; pancreatic lipase-related protein 1: 137780042; patatin-like phospholipase domain-containing protein 2: pnpla2; hepatic triacylglycerol lipase: lipca; endothelial lipase: lipg.
(3) 1-Acylglycerol => Glycerol. 1-Acylglycerol + H2O <=> Glycerol + Fatty acid (R01351, EC 3.1.1.23). Catalysed by acylglycerol lipase: mgll (137801023); abhydrolase domain-containing protein 16A: abhd16a (137780957).

Further reactions
  Glycerol => sn-Glycerol 3-phosphate. ATP + Glycerol <=> ADP + sn-Glycerol 3-phosphate (R00847, EC 2.7.1.30). Catalysed by glycerol kinase: 137782811, zgc:172295 (137794105).
  1-Acylglycerol => 1-Acyl-sn-glycerol 3-phosphate. ATP + 1-Acylglycerol <=> ADP + 1-Acyl-sn-glycerol 3-phosphate (R02757, EC 2.7.1.94). Catalysed by acylglycerol kinase: agk (137804164).
  1-Acylglycerol => 1,2-Diacyl-sn-glycerol. Acyl-CoA + 1-Acylglycerol <=> CoA + 1,2-Diacyl-sn-glycerol (R03755, EC 2.3.1.22). Catalysed by 2-acylglycerol O-acyltransferase 2: mogat3a (137792493), mogat2 (137802870); DGAT1/2-independent enzyme synthesizing storage lipids: tmem68 (137804083).
  1,2-Diacyl-sn-glycerol => Phosphatidate. ATP + 1,2-Diacyl-sn-glycerol <=> ADP + Phosphatidate (R02240, EC 2.7.1.107). Catalysed by diacylglycerol kinase (ATP): dgkb (137781202), dgkg (137782662), 137782715, dgkh (137782938), 137790285, dgki (137791600), si:dkey-172j4.3 (137792116), dgke (137793024), 137794047, dgkab (137796220), dgkzb (137799714), dgkaa (137800294).
  Digalactosyl-diacylglycerol => 1,2-Diacyl-3-beta-D-galactosyl-sn-glycerol. Digalactosyl-diacylglycerol + H2O <=> 1,2-Diacyl-3-beta-D-galactosyl-sn-glycerol + D-Galactose (R04470, EC 3.2.1.22). Catalysed by alpha-galactosidase: gla (137795026), 137795598.
  Triacylglycerol => Fatty acid + 1,2-Diacyl-sn-glycerol. Glycerol + Fatty acid <=> Triacylglycerol (R01350, EC 3.1.1.34). Catalysed by lipoprotein lipase: lpl2a (137794504), lpla (137794513).
  1-Acylglycerol => 1,2-Diacyl-sn-glycerol. 2,3-Dehydroacyl-CoA + 1-Acylglycerol <=> CoA + 1,2-Diacyl-sn-glycerol (R03756, EC 2.3.1.22). Catalysed by 2-acylglycerol O-acyltransferase 2: mogat3a, mogat2; DGAT1/2-independent enzyme synthesizing storage lipids: tmem68.
  Glycerone => Glycerone phosphate. ATP + Glycerone <=> ADP + Glycerone phosphate (R01011, EC 2.7.1.29). Catalysed by triose/dihydroxyacetone kinase / FAD-AMP lyase (cyclizing): tkfc (137792371).
  Glycerol <=> D-Glyceraldehyde. Glycerol + NAD+ <=> D-Glyceraldehyde + NADH + H+ (R01036, EC 1.1.1.21). Catalysed by aldehyde reductase: 137791878.
  D-Glyceraldehyde <=> D-Glycerate. D-Glyceraldehyde + NAD+ + H2O <=> D-Glycerate + NADH + H+ (R01752, EC 1.2.1.3). Catalysed by aldehyde dehydrogenase (NAD+): 137781087, aldh16a1 (137786205), 137790385, 137790646, aldh3a2b (137803011); aldehyde dehydrogenase family 9 member A1: aldh9a1b (137779597), aldh9a1a.1 (137793710); aldehyde dehydrogenase family 7 member A1: aldh7a1 (137794545).
  D-Glycerate => 2-Phospho-D-glycerate. D-Glycerate + ATP <=> 2-Phospho-D-glycerate + ADP (R08572, EC 2.7.1.165). Catalysed by glycerate 2-kinase: glyctk (137795946).
  Glycerol <=> D-Glyceraldehyde. Glycerol + NADP+ <=> D-Glyceraldehyde + NADPH + H+ (R01041, EC 1.1.1.2, 1.1.1.21). Catalysed by alcohol dehydrogenase (NADP+): akr1a1b (137793494), akr1a1a (137805136); aldehyde reductase: 137791878.

Modules complete in this genome
  Acylglycerol degradation (M00098)
  Triacylglycerol biosynthesis (M00089)
